One subsystem of EMBL GEMs Desulfotomaculum gibsoniae DSM 7213, a genome-scale metabolic model of Desulfotomaculum gibsoniae DSM 7213: 11 reactions and 8 genes.
The model file names no subsystems; reactions are grouped by the subsystem or pathway that their identifiers have in BiGG, VMH, KEGG or MetaCyc, so a group may be only a fragment of its pathway.

1. Alkaline phosphatase  Dihydroneopterin, EC 3.1.3.1
   2-Amino-4-hydroxy-6-(erythro-1,2,3-trihydroxypropyl)dihydropteridine triphosphate + 3 H2O → Dihydroneopterin + 2 H+ + 3 Phosphate  (cytosol)
   Genes: WP_006521426.1

2. Formate-tetrahydrofolate ligase, EC 6.3.4.3
   ATP + Formate + 5,6,7,8-Tetrahydrofolate → 10-Formyltetrahydrofolate + ADP + Phosphate  (cytosol)
   Genes: WP_006521740.1 or WP_006523238.1

3. Methenyltetrahydrofolate cyclohydrolase, EC 3.5.4.9
   H2O + 5,10-Methenyltetrahydrofolate ⇌ 10-Formyltetrahydrofolate + H+  (cytosol)
   Genes: WP_006521739.1 or WP_006521740.1 or WP_006523238.1

4. Glycolaldehyde dehydrogenase, EC 1.2.1.21
   Glycolaldehyde + H2O + NAD+ → Glycolate + 2 H+ + NADH  (cytosol)

5. 2-amino-4-hydroxy-6-hydroxymethyldihydropteridine diphosphokinase
   ATP + 2 Amino 4 hydroxy 6 hydroxymethyl 7 8 dihydropteridine → AMP + H+ + 2 Amino 4 hydroxy 6 hydroxymethyl 7 8 dihydropteridine diphosphate  (cytosol)

6. Dihydropteroate synthase, EC 2.5.1.15
   4-Aminobenzoate + 2 Amino 4 hydroxy 6 hydroxymethyl 7 8 dihydropteridine diphosphate → Dihydropteroate + Diphosphate  (cytosol)
   Genes: WP_006523241.1

7. Methylenetetrahydrofolate dehydrogenase (NADP), EC 1.5.1.5
   5,10-Methylenetetrahydrofolate + NADP+ ⇌ 5,10-Methenyltetrahydrofolate + NADPH  (cytosol)
   Genes: WP_006521740.1 or WP_006523238.1

8. Tetrahydrofolate aminomethyltransferase, EC 2.1.2.10
   H2O + 5,10-Methenyltetrahydrofolate → 5-Formyltetrahydrofolate + H+  (cytosol)
   Genes: WP_006522315.1

9. 5 formethyltetrahydrofolate cyclo ligase, EC 6.3.3.2
   5-Formyltetrahydrofolate + ATP → ADP + 5,10-Methenyltetrahydrofolate + Phosphate  (cytosol)
   Genes: WP_006522002.1

10. Methylenetetrahydrofolate dehydrogenase  NAD, EC 1.5.1.15
   5,10-Methylenetetrahydrofolate + NAD+ → 5,10-Methenyltetrahydrofolate + NADH  (cytosol)
   Genes: WP_006521740.1

11. 5 10 methylenetetrahydrofolatereductase  NADPH, EC 1.5.1.20
   2 H+ + 5,10-Methylenetetrahydrofolate + NADPH → 5-Methyltetrahydrofolate + NADP+  (cytosol)
   Genes: WP_006521904.1

Genes: WP_006521426.1, WP_006523241.1, WP_006522002.1, WP_006521740.1, WP_006523238.1, WP_006521739.1, WP_006521904.1, WP_006522315.1

Subsystem: Folate Metabolism